Organism: Neisseria cinerea. Proteins placed by automatic annotation (unreviewed entries).

Sub-pathway: glycolate from 2-phosphoglycolate
Step 1 of 1: phosphoglycolate phosphatase (EC 3.1.3.18). Genes: I6G28_03720 (A0A7T3BMW6)
  2-phosphoglycolate + H2O = glycolate + phosphate [RHEA:14369]

Pathway: glycolate biosynthesis (organic acid metabolism) in Neisseria cinerea.
